Ethanolamine degradation in Leptospira brenneri

Class: Amine and polyamine degradation. Proteins placed by automatic annotation (unreviewed entries).

Member: ethanolamine ammonia-lyase (EC 4.3.1.7). Genes: eutC (EHQ30_01155, A0A2M9Y028), eutB (EHQ30_01160, A0A5F1Z7P8)
  ethanolamine = acetaldehyde + NH4(+) [RHEA:15313]
